Pathway: Two-component system - Lactobacillus gasseri ATCC 33323
KEGG pathway lga02020
Organism: Lactobacillus gasseri ATCC 33323 (Prokaryotes > Bacteria > Bacilli > Lactobacillus)
The steps and any description are KEGG's general ones. This genome's genes are matched to them by orthology.
Class: Environmental Information Processing > Signal transduction

Two-component signal transduction systems enable bacteria to sense, respond, and adapt to changes in their environment or in their intracellular state. Each two-component system consists of a sensor protein-histidine kinase (HK) and a response regulator (RR). In the prototypical two-component pathway, the sensor HK phosphorylates its own conserved His residue in response to a signal(s) in the environment. Subsequently, the phosphoryl group of HK is transferred onto a specific Asp residue on the RR. The activated RR can then effect changes in cellular physiology, often by regulating gene expression. Two-component pathways thus often enable cells to sense and respond to stimuli by inducing changes in transcription.

Interactions and regulation (reference wiring, genes placed by orthology)
  Key: -> activation, -| inhibition, => induced expression, =| repressed expression, --- binding, -+- dissociation, ..> indirect effect, -/- lost interaction, ... state change.
  LGAS_0065 [vicK] -> LGAS_0064 [vicR] (phosphorylation)
  LGAS_1397 [arlS] -> LGAS_1398 [arlR] (phosphorylation)

Genes
  LGAS_0547: phosphate ABC transporter substrate-binding protein, PhoT family [K02040]
  LGAS_0069: Trypsin-like serine protease with PDZ domain [K04771; EC 3.4.21.107]
  LGAS_0065: PAS/PAC sensor signal transduction histidine kinase [K07652; EC 2.7.13.3]
  LGAS_0064: DNA-binding response regulator, OmpR family (Rec-wHTH domains) [K07668]
  LGAS_0001: DNA replication ATPase initiation [K02313]
  LGAS_1818: D-alanine-activating enzyme [K03367; EC 6.1.1.13]
  LGAS_1817: D-alanyl transfer protein [K03739]
  LGAS_1816: D-alanyl carrier protein [K14188; EC 6.1.1.13]
  LGAS_1815: D-alanyl transfer protein [K03740]
  LGAS_1397: Signal transduction histidine kinase [K18940; EC 2.7.13.3]
  LGAS_1398: DNA-binding response regulator, OmpR family (Rec-wHTH domains) [K18941]
  LGAS_1495: ABC-type multidrug transport system, ATPase component [K20490]
  LGAS_1494: hypothetical protein [K20491]
  LGAS_1379: L-glutamine synthetase [K01915; EC 6.3.1.2]
  LGAS_1374: acetyl-CoA acetyltransferase [K00626; EC 2.3.1.9]
  LGAS_0507: L-glutaminase [K01425; EC 3.5.1.2]
  LGAS_1841: cytochrome bd quinol oxidase subunit 1 apoprotein [K00425; EC 7.1.1.7]
  LGAS_1842: cytochrome bd quinol oxidase subunit 2 apoprotein [K00426; EC 7.1.1.7]
  LGAS_1164: Protein-tyrosine-phosphatase [K25307; EC 3.1.3.48]
  LGAS_0697: UDP-N-Acetylglucosamine 2-epimerase [K01791; EC 5.1.3.14]
